Valine, leucine and isoleucine biosynthesis - Aerococcus viridans
KEGG pathway avs00290
Organism: Aerococcus viridans (Prokaryotes > Bacteria > Bacilli > Aerococcus)
Derived from the reference map by orthology, which does not show that the pathway is active here.
Class: Metabolism > Amino acid metabolism

Valine/isoleucine biosynthesis, pyruvate => valine / 2-oxobutanoate => isoleucine (module M00019, partly present)
1. Pyruvate => (S)-2-Acetolactate. (S)-2-Acetolactate + CO2 <=> 2 Pyruvate (R00226, EC 2.2.1.6). Catalysed by acetolactate synthase I/II/III large subunit: AWM76_09960; acetolactate synthase I/III small subunit: AWM76_09955.
2. (S)-2-Acetolactate <=> 3-Hydroxy-3-methyl-2-oxobutanoic acid (R05071, EC 1.1.1.86). Catalysed by ketol-acid reductoisomerase: AWM76_09950.
3. 3-Hydroxy-3-methyl-2-oxobutanoic acid <=> (R)-2,3-Dihydroxy-3-methylbutanoate. (R)-2,3-Dihydroxy-3-methylbutanoate + NADP+ <=> 3-Hydroxy-3-methyl-2-oxobutanoic acid + NADPH + H+ (R04440, EC 1.1.1.86). Catalysed by ketol-acid reductoisomerase: AWM76_09950.
  Alternative to steps 2-3: (S)-2-Acetolactate => (R)-2,3-Dihydroxy-3-methylbutanoate. (R)-2,3-Dihydroxy-3-methylbutanoate + NADP+ <=> (S)-2-Acetolactate + NADPH + H+ (R04439, EC 1.1.1.86). Catalysed by ketol-acid reductoisomerase: AWM76_09950.
4. (R)-2,3-Dihydroxy-3-methylbutanoate => 3-Methyl-2-oxobutanoic acid. Reaction R04441. No gene is listed for this step.
5. 3-Methyl-2-oxobutanoic acid => L-Valine. L-Valine + 2-Oxoglutarate <=> 3-Methyl-2-oxobutanoic acid + L-Glutamate (R01214, EC 2.6.1.42). Catalysed by branched-chain amino acid aminotransferase: AWM76_00305, AWM76_00470, AWM76_06125.
6. New starting compound: 2-Oxobutanoate => (S)-2-Aceto-2-hydroxybutanoate. Pyruvate + 2-Oxobutanoate <=> (S)-2-Aceto-2-hydroxybutanoate + CO2 (R08648, EC 2.2.1.6). Catalysed by acetolactate synthase I/II/III large subunit: AWM76_09960; acetolactate synthase I/III small subunit: AWM76_09955.
7. (S)-2-Aceto-2-hydroxybutanoate <=> (R)-3-Hydroxy-3-methyl-2-oxopentanoate (R05069, EC 1.1.1.86). Catalysed by ketol-acid reductoisomerase: AWM76_09950.
8. (R)-3-Hydroxy-3-methyl-2-oxopentanoate <=> (R)-2,3-Dihydroxy-3-methylpentanoate. (R)-2,3-Dihydroxy-3-methylpentanoate + NADP+ <=> (R)-3-Hydroxy-3-methyl-2-oxopentanoate + NADPH + H+ (R05068, EC 1.1.1.86). Catalysed by ketol-acid reductoisomerase: AWM76_09950.
9. (R)-2,3-Dihydroxy-3-methylpentanoate => (S)-3-Methyl-2-oxopentanoic acid. Reaction R05070. No gene is listed for this step.
10. (S)-3-Methyl-2-oxopentanoic acid => L-Isoleucine. L-Isoleucine + 2-Oxoglutarate <=> (S)-3-Methyl-2-oxopentanoic acid + L-Glutamate (R02199, EC 2.6.1.42). Catalysed by branched-chain amino acid aminotransferase: AWM76_00305, AWM76_00470, AWM76_06125.

Further reactions
  L-Threonine => 2-Oxobutanoate. L-Threonine <=> 2-Oxobutanoate + Ammonia (R00996, EC 4.3.1.19). Catalysed by threonine dehydratase: AWM76_09945.
  L-Leucine <=> 4-Methyl-2-oxopentanoate. L-Leucine + 2-Oxoglutarate <=> 4-Methyl-2-oxopentanoate + L-Glutamate (R01090, EC 2.6.1.42). Catalysed by branched-chain amino acid aminotransferase: AWM76_00305, AWM76_00470, AWM76_06125.
